One subsystem of 2755382.3 (emmamglass/ProbioticsAndWomensHealth), a genome-scale metabolic model of Nocardia huaxiensis: 5 reactions and 8 genes.
The model file names no subsystems; reactions are grouped by the subsystem or pathway that their identifiers have in BiGG, VMH, KEGG or MetaCyc, so a group may be only a fragment of its pathway.
Identifiers like nsr:NS506_03969 are KEGG genes, often of other species, which seem to stand in for this genome's matching genes.

1. 3-Hydroxybutanoate:Nad+ Oxidoreductase, Glyoxysome, EC 1.1.1.30
   (R)-3-Hydroxybutanoate + NAD ⇌ NADH + H+ + Acetoacetate  (cytosol)
   Genes: nsr:NS506_03969 or psu:Psesu_1253 or efv:CHH26_07405

2. Acetoacetate Carboxy-Lyase (Acetone-Forming), EC 4.1.1.4
   H+ + Acetoacetate → Acetone + CO2  (cytosol)
   Genes: nad:NCTC11293_03327

3. Succinyl-Coa:Acetoacetate Coa-Transferase, EC 2.8.3.5
   Acetoacetate + Succinyl-CoA ⇌ Succinate + Acetoacetyl-CoA  (cytosol)
   Genes: bfv:C628_06315

4. Hydroxymethylglutaryl Coa Synthase, Mitochondrial, EC 2.3.3.10, 4.1.3.5
   H2O + Acetyl-CoA + Acetoacetyl-CoA → HMG-CoA + CoA + H+  (cytosol)
   Genes: dax:FDQ92_13935

5. Hydroxymethylglutaryl Coenzyme A Lyase, EC 4.1.3.4
   HMG-CoA → Acetyl-CoA + Acetoacetate  (cytosol)
   Genes: nod:FOH10_15770 or nad:NCTC11293_05960

Genes: nsr:NS506_03969, psu:Psesu_1253, efv:CHH26_07405, nad:NCTC11293_03327, bfv:C628_06315, dax:FDQ92_13935, nod:FOH10_15770, nad:NCTC11293_05960

Subsystem: Synthesis and degradation of ketone bodies